One subsystem of EMBL GEMs Acidiphilium angustum ATCC 35903, a genome-scale metabolic model of Acidiphilium angustum ATCC 35903: 123 reactions and 43 genes.
The model file names no subsystems; reactions are grouped by the subsystem or pathway that their identifiers have in BiGG, VMH, KEGG or MetaCyc, so a group may be only a fragment of its pathway.

- Acetoacetyl-ACP + H+ + NADPH <=> (3R)-3-Hydroxyacyl-[acyl-carrier protein] + NADP+ in the cytosol. 3-oxoacyl-[acyl-carrier-protein] reductase (n-C4:0) (EC 1.1.1.100), encoded by WP_029311378.1 or WP_029312689.1 or WP_029314072.1 or WP_081849007.1 or WP_081849031.1.
- (3R)-3-Hydroxyacyl-[acyl-carrier protein] => But-2-enoyl-[acyl-carrier protein] + H2O in the cytosol. 3-hydroxyacyl-[acyl-carrier-protein] dehydratase (n-C4:0) (EC 4.2.1.58), no gene assigned.
- But-2-enoyl-[acyl-carrier protein] + H+ + NADH => Butyryl-ACP (n-C4:0ACP) + NAD+ in the cytosol. Enoyl-[acyl-carrier-protein] reductase (NADH) (n-C4:0) (EC 2.3.1.-), encoded by WP_029314230.1 or WP_051657460.1.
- Butyryl-ACP (n-C4:0ACP) + H+ + Malonyl-[acyl-carrier protein] => 3-Oxohexanoyl-[acyl-carrier protein] + Acyl carrier protein + CO2 in the cytosol. 3-oxoacyl-[acyl-carrier-protein] synthase (n-C6:0) (EC 2.3.1.86), encoded by WP_029311544.1 or WP_051657183.1.
- 3-Oxohexanoyl-[acyl-carrier protein] + H+ + NADPH <=> (R)-3-Hydroxyhexanoyl-[acyl-carrier protein] + NADP+ in the cytosol. 3-oxoacyl-[acyl-carrier-protein] reductase (n-C6:0) (EC 2.3.1.86), encoded by WP_029311378.1 or WP_029312689.1 or WP_029314072.1 or WP_081849007.1 or WP_081849031.1.
- (R)-3-Hydroxyhexanoyl-[acyl-carrier protein] => H2O + Trans-Hex-2-enoyl-[acyl-carrier protein] in the cytosol. 3-hydroxyacyl-[acyl-carrier-protein] dehydratase (n-C6:0) (EC 4.2.1.59), no gene assigned.
- H+ + NADH + Trans-Hex-2-enoyl-[acyl-carrier protein] => Hexanoyl-ACP (n-C6:0ACP) + NAD+ in the cytosol. Enoyl-[acyl-carrier-protein] reductase (NADH) (n-C6:0) (EC 2.3.1.-), encoded by WP_029314230.1 or WP_051657460.1.
- H+ + Hexanoyl-ACP (n-C6:0ACP) + Malonyl-[acyl-carrier protein] => 3-Oxooctanoyl-[acyl-carrier protein] + Acyl carrier protein + CO2 in the cytosol. 3-oxoacyl-[acyl-carrier-protein] synthase (n-C8:0) (EC 2.3.1.86), encoded by WP_029311544.1 or WP_051657183.1.
- 3-Oxooctanoyl-[acyl-carrier protein] + H+ + NADPH <=> (R)-3-Hydroxyoctanoyl-[acyl-carrier protein] + NADP+ in the cytosol. 3-oxoacyl-[acyl-carrier-protein] reductase (n-C8:0) (EC 2.3.1.86), encoded by WP_029311378.1 or WP_029312689.1 or WP_029314072.1 or WP_081849007.1 or WP_081849031.1.
- (R)-3-Hydroxyoctanoyl-[acyl-carrier protein] => H2O + Trans-Oct-2-enoyl-[acyl-carrier protein] in the cytosol. 3-hydroxyacyl-[acyl-carrier-protein] dehydratase (n-C8:0) (EC 4.2.1.59), no gene assigned.
- H+ + NADH + Trans-Oct-2-enoyl-[acyl-carrier protein] => NAD+ + Octanoyl-ACP (n-C8:0ACP) in the cytosol. Enoyl-[acyl-carrier-protein] reductase (NADH) (n-C8:0) (EC 2.3.1.-), encoded by WP_029314230.1 or WP_051657460.1.
- H+ + Malonyl-[acyl-carrier protein] + Octanoyl-ACP (n-C8:0ACP) => 3-Oxodecanoyl-[acyl-carrier protein] + Acyl carrier protein + CO2 in the cytosol. 3-oxoacyl-[acyl-carrier-protein] synthase (n-C10:0) (EC 2.3.1.86), encoded by WP_029311544.1 or WP_051657183.1.
- 3-Oxodecanoyl-[acyl-carrier protein] + H+ + NADPH <=> (R)-3-Hydroxydecanoyl-[acyl-carrier protein] + NADP+ in the cytosol. 3-oxoacyl-[acyl-carrier-protein] reductase (n-C10:0) (EC 2.3.1.86), encoded by WP_029311378.1 or WP_029312689.1 or WP_029314072.1 or WP_081849007.1 or WP_081849031.1.
- (R)-3-Hydroxydecanoyl-[acyl-carrier protein] => H2O + Trans-Dec-2-enoyl-[acyl-carrier protein] in the cytosol. 3-hydroxyacyl-[acyl-carrier-protein] dehydratase (n-C10:0) (EC 4.2.1.59), no gene assigned.
- H+ + NADH + Trans-Dec-2-enoyl-[acyl-carrier protein] => Decanoyl-ACP (n-C10:0ACP) + NAD+ in the cytosol. Enoyl-[acyl-carrier-protein] reductase (NADH) (n-C10:0) (EC 2.3.1.-), encoded by WP_029314230.1 or WP_051657460.1.
- Decanoyl-ACP (n-C10:0ACP) + H+ + Malonyl-[acyl-carrier protein] => 3-Oxododecanoyl-[acyl-carrier protein] + Acyl carrier protein + CO2 in the cytosol. 3-oxoacyl-[acyl-carrier-protein] synthase (n-C12:0) (EC 2.3.1.86), encoded by WP_029311544.1 or WP_051657183.1.
- 3-Oxododecanoyl-[acyl-carrier protein] + H+ + NADPH <=> (R)-3-Hydroxydodecanoyl-[acyl-carrier protein] + NADP+ in the cytosol. 3-oxoacyl-[acyl-carrier-protein] reductase (n-C12:0) (EC 2.3.1.86), encoded by WP_029311378.1 or WP_029312689.1 or WP_029314072.1 or WP_081849007.1 or WP_081849031.1.
- (R)-3-Hydroxydodecanoyl-[acyl-carrier protein] => H2O + Trans-Dodec-2-enoyl-[acyl-carrier protein] in the cytosol. 3-hydroxyacyl-[acyl-carrier-protein] dehydratase (n-C12:0) (EC 4.2.1.59), no gene assigned.
- H+ + NADH + Trans-Dodec-2-enoyl-[acyl-carrier protein] => Dodecanoyl-ACP (n-C12:0ACP) + NAD+ in the cytosol. Enoyl-[acyl-carrier-protein] reductase (NADH) (n-C12:0) (EC 2.3.1.-), encoded by WP_029314230.1 or WP_051657460.1.
- Dodecanoyl-ACP (n-C12:0ACP) + H+ + Malonyl-[acyl-carrier protein] => 3-Oxotetradecanoyl-[acyl-carrier protein] + Acyl carrier protein + CO2 in the cytosol. 3-oxoacyl-[acyl-carrier-protein] synthase (n-C14:0) (EC 2.3.1.86), encoded by WP_029311544.1 or WP_051657183.1.
- 3-Oxotetradecanoyl-[acyl-carrier protein] + H+ + NADPH <=> (R)-3-Hydroxytetradecanoyl-[acyl-carrier protein] + NADP+ in the cytosol. 3-oxoacyl-[acyl-carrier-protein] reductase (n-C14:0) (EC 2.3.1.86), encoded by WP_029311378.1 or WP_029312689.1 or WP_029314072.1 or WP_081849007.1 or WP_081849031.1.
- (R)-3-Hydroxytetradecanoyl-[acyl-carrier protein] => H2O + Trans-Tetradec-2-enoyl-[acyl-carrier protein] in the cytosol. 3-hydroxyacyl-[acyl-carrier-protein] dehydratase (n-C14:0) (EC 4.2.1.59), no gene assigned.
- H+ + NADH + Trans-Tetradec-2-enoyl-[acyl-carrier protein] => Myristoyl-ACP (n-C14:0ACP) + NAD+ in the cytosol. Enoyl-[acyl-carrier-protein] reductase (NADH) (n-C14:0) (EC 2.3.1.-), encoded by WP_029314230.1 or WP_051657460.1.
- H+ + Malonyl-[acyl-carrier protein] + Myristoyl-ACP (n-C14:0ACP) => 3-Oxohexadecanoyl-[acyl-carrier protein] + Acyl carrier protein + CO2 in the cytosol. 3-oxoacyl-[acyl-carrier-protein] synthase (n-C16:0) (EC 2.3.1.86), encoded by WP_029311544.1 or WP_051657183.1.
- 3-Oxohexadecanoyl-[acyl-carrier protein] + H+ + NADPH <=> R-3-hydroxypalmitoyl-[acyl-carrier protein] + NADP+ in the cytosol. 3-oxoacyl-[acyl-carrier-protein] reductase (n-C16:0) (EC 2.3.1.86), encoded by WP_029311378.1 or WP_029312689.1 or WP_029314072.1 or WP_081849007.1 or WP_081849031.1.
- R-3-hydroxypalmitoyl-[acyl-carrier protein] => H2O + Trans-Hexadec-2-enoyl-[acyl-carrier protein] in the cytosol. 3-hydroxyacyl-[acyl-carrier-protein] dehydratase (n-C16:0) (EC 4.2.1.59), no gene assigned.
- H+ + NADH + Trans-Hexadec-2-enoyl-[acyl-carrier protein] => NAD+ + Palmitoyl-ACP (n-C16:0ACP) in the cytosol. Enoyl-[acyl-carrier-protein] reductase (NADH) (n-C16:0) (EC 1.3.1.9), encoded by WP_029314230.1 or WP_051657460.1.
- H+ + Malonyl-[acyl-carrier protein] + Palmitoyl-ACP (n-C16:0ACP) => 3-Oxooctadecanoyl-[acyl-carrier protein] + Acyl carrier protein + CO2 in the cytosol. 3-oxoacyl-[acyl-carrier-protein] synthase (n-C18:0) (EC 2.3.1.41), encoded by WP_029311544.1 or WP_051657183.1.
- 3-Oxooctadecanoyl-[acyl-carrier protein] + H+ + NADPH <=> (R)-3-Hydroxyoctadecanoyl-[acyl-carrier protein] + NADP+ in the cytosol. 3-oxoacyl-[acyl-carrier-protein] reductase (n-C18:0) (EC 1.1.1.100), encoded by WP_029311378.1 or WP_029312689.1 or WP_029314072.1 or WP_081849007.1 or WP_081849031.1.
- (R)-3-Hydroxyoctadecanoyl-[acyl-carrier protein] => H2O + Trans-octadec-2-enoyl-[acyl-carrier protein] in the cytosol. 3-hydroxyacyl-[acyl-carrier-protein] dehydratase (n-C18:0) (EC 4.2.1.61), no gene assigned.
- H+ + NADH + Trans-octadec-2-enoyl-[acyl-carrier protein] => NAD+ + Octadecanoyl-ACP (n-C18:0ACP) in the cytosol. Enoyl-[acyl-carrier-protein] reductase (NADH) (n-C18:0) (EC 1.3.1.9), encoded by WP_029314230.1 or WP_051657460.1.
- H+ + NADPH + Trans-octadec-2-enoyl-[acyl-carrier protein] => NADP+ + Octadecanoyl-ACP (n-C18:0ACP) in the cytosol. Enoyl-[acyl-carrier-protein] reductase (NADPH) (n-C18:0) (EC 1.3.1.10), encoded by WP_029314230.1 or WP_051657460.1.
- Acyl carrier protein + ATP + Tetradecanoate (n-C14:0) => AMP + Myristoyl-ACP (n-C14:0ACP) + Diphosphate in the cytosol. Acyl-[acyl-carrier-protein] synthetase (n-C14:0) (EC 6.2.1.20), encoded by WP_029313303.1.
- Acyl carrier protein + ATP + Tetradecenoate (n-C14:1) => AMP + Diphosphate + Cis-tetradec-7-enoyl-[acyl-carrier protein] (n-C14:1) in the cytosol. Acyl-[acyl-carrier-protein] synthetase  (n-C14:1) (EC 6.2.1.20), encoded by WP_029313303.1.
- H+ + Malonyl-[acyl-carrier protein] + Cis-tetradec-7-enoyl-[acyl-carrier protein] (n-C14:1) => 3-oxo-cis-palm-9-eoyl-[acyl-carrier protein] + Acyl carrier protein + CO2 in the cytosol. 3-oxoacyl-[acyl-carrier-protein] synthase (n-C16:1) (EC 2.3.1.41), encoded by WP_029311544.1 or WP_051657183.1.
- 3-oxo-cis-palm-9-eoyl-[acyl-carrier protein] + H+ + NADPH => (R)-3-hydroxy-cis-palm-9-eoyl-[acyl-carrier protein] + NADP+ in the cytosol. 3-oxoacyl-[acyl-carrier-protein] reductase (n-C16:1) (EC 1.1.1.100), encoded by WP_029311378.1 or WP_029312689.1 or WP_029314072.1 or WP_081849007.1 or WP_081849031.1.
- (R)-3-hydroxy-cis-palm-9-eoyl-[acyl-carrier protein] => H2O + Trans-3-cis-9-palmitoleoyl-[acyl-carrier protein] in the cytosol. 3-hydroxyacyl-[acyl-carrier-protein] dehydratase (n-C16:1) (EC 4.2.1.61), no gene assigned.
- H+ + NADH + Trans-3-cis-9-palmitoleoyl-[acyl-carrier protein] => Cis-hexadec-9-enoyl-[acyl-carrier protein] (n-C16:1) + NAD+ in the cytosol. Enoyl-[acyl-carrier-protein] reductase (NADH) (n-C16:1) (EC 1.3.1.9), encoded by WP_029314230.1 or WP_051657460.1.
- H+ + Cis-hexadec-9-enoyl-[acyl-carrier protein] (n-C16:1) + Malonyl-[acyl-carrier protein] => 3-oxo-cis-vacc-11-enoyl-[acyl-carrier protein] + Acyl carrier protein + CO2 in the cytosol. 3-oxoacyl-[acyl-carrier-protein] synthase (n-C18:1) (EC 2.3.1.179), encoded by WP_029311544.1 or WP_051657183.1.
- 3-oxo-cis-vacc-11-enoyl-[acyl-carrier protein] + H+ + NADPH => (R)-3-hydroxy-cis-vacc-11-enoyl-[acyl-carrier protein] + NADP+ in the cytosol. 3-oxoacyl-[acyl-carrier-protein] reductase (n-C18:1) (EC 1.1.1.100), encoded by WP_029311378.1 or WP_029312689.1 or WP_029314072.1 or WP_081849007.1 or WP_081849031.1.
- (R)-3-hydroxy-cis-vacc-11-enoyl-[acyl-carrier protein] => H2O + Trans-3-cis-11-vacceoyl-[acyl-carrier protein] in the cytosol. 3-hydroxyacyl-[acyl-carrier-protein] dehydratase (n-C18:1) (EC 4.2.1.61), no gene assigned.
- H+ + NADH + Trans-3-cis-11-vacceoyl-[acyl-carrier protein] => NAD+ + Cis-octadec-11-enoyl-[acyl-carrier protein] (n-C18:1) in the cytosol. Enoyl-[acyl-carrier-protein] reductase (NADH) (n-C18:1) (EC 1.3.1.9), encoded by WP_029314230.1 or WP_051657460.1.
- H+ + NADPH + Trans-3-cis-11-vacceoyl-[acyl-carrier protein] => NADP+ + Cis-octadec-11-enoyl-[acyl-carrier protein] (n-C18:1) in the cytosol. Enoyl-[acyl-carrier-protein] reductase (NADPH) (n-C18:1) (EC 1.3.1.10), encoded by WP_029314230.1 or WP_051657460.1.
- Acyl carrier protein + ATP + Hexadecanoate (n-C16:0) => AMP + Palmitoyl-ACP (n-C16:0ACP) + Diphosphate in the cytosol. Acyl-[acyl-carrier-protein] synthetase  (n-C16:0) (EC 6.2.1.20), encoded by WP_029313303.1.
- Acyl carrier protein + ATP + Hexadecenoate (n-C16:1) => AMP + Cis-hexadec-9-enoyl-[acyl-carrier protein] (n-C16:1) + Diphosphate in the cytosol. Acyl-[acyl-carrier-protein] synthetase  (n-C16:1), encoded by WP_029313303.1.
- Acyl carrier protein + ATP + Octadecenoate (n-C18:1) => AMP + Cis-octadec-11-enoyl-[acyl-carrier protein] (n-C18:1) + Diphosphate in the cytosol. Acyl-[acyl-carrier-protein] synthetase  (n-C18:1), encoded by WP_029313303.1.
- Acyl carrier protein + ATP + Octadecanoate (n-C18:0) => AMP + Octadecanoyl-ACP (n-C18:0ACP) + Diphosphate in the cytosol. Acyl-[acyl-carrier-protein] synthetase  (n-C18:0) (EC 6.2.1.20), encoded by WP_029313303.1.
- Acyl carrier protein + ATP + Dodecanoate (n-C12:0) => AMP + Dodecanoyl-ACP (n-C12:0ACP) + Diphosphate in the cytosol. Acyl-[acyl-carrier-protein] synthetase  (n-C12:0) (EC 6.2.1.), encoded by WP_029313303.1.
- Acyl carrier protein + ATP + Decanoate (n-C10:0) => AMP + Decanoyl-ACP (n-C10:0ACP) + Diphosphate in the cytosol. Acyl-[acyl-carrier-protein] synthetase  (n-C10:0) (EC 6.2.1.20), encoded by WP_029313303.1.
- Acyl carrier protein + ATP + Octanoate (n-C8:0) => AMP + Octanoyl-ACP (n-C8:0ACP) + Diphosphate in the cytosol. Acyl-[acyl-carrier-protein] synthetase  (n-C8:0) (EC 6.2.1.), encoded by WP_029313303.1.
- H+ + NADPH + Trans-3-cis-9-palmitoleoyl-[acyl-carrier protein] => Cis-hexadec-9-enoyl-[acyl-carrier protein] (n-C16:1) + NADP+ in the cytosol. Enoyl-[acyl-carrier-protein] reductase (NADPH) (n-C16:1) (EC 1.3.1.10), encoded by WP_029314230.1 or WP_051657460.1.
- H+ + NADPH + Trans-Hexadec-2-enoyl-[acyl-carrier protein] => NADP+ + Palmitoyl-ACP (n-C16:0ACP) in the cytosol. Enoyl-[acyl-carrier-protein] reductase (NADPH) (n-C16:0) (EC 1.3.1.10), encoded by WP_029314230.1 or WP_051657460.1.
- H+ + NADPH + Trans-Tetradec-2-enoyl-[acyl-carrier protein] => Myristoyl-ACP (n-C14:0ACP) + NADP+ in the cytosol. Enoyl-[acyl-carrier-protein] reductase (NADPH) (n-C14:0) (EC 2.3.1.86), encoded by WP_029314230.1 or WP_051657460.1.
- H+ + NADPH + Trans-Dodec-2-enoyl-[acyl-carrier protein] => Dodecanoyl-ACP (n-C12:0ACP) + NADP+ in the cytosol. Enoyl-[acyl-carrier-protein] reductase (NADPH) (n-C12:0) (EC 2.3.1.86), encoded by WP_029314230.1 or WP_051657460.1.
- H+ + NADPH + Trans-Dec-2-enoyl-[acyl-carrier protein] => Decanoyl-ACP (n-C10:0ACP) + NADP+ in the cytosol. Enoyl-[acyl-carrier-protein] reductase (NADPH) (n-C10:0) (EC 2.3.1.86), encoded by WP_029314230.1 or WP_051657460.1.
- Trans-Dec-2-enoyl-[acyl-carrier protein] <=> Cis-dec-3-enoyl-[acyl-carrier protein] (n-C10:1) in the cytosol. Trans-2-decenoyl-ACP isomerase, no gene assigned.
- Cis-dec-3-enoyl-[acyl-carrier protein] (n-C10:1) + H+ + Malonyl-[acyl-carrier protein] => 3-oxo-cis-dodec-5-enoyl-[acyl-carrier protein] + Acyl carrier protein + CO2 in the cytosol. 3-oxoacyl-[acyl-carrier-protein] synthase (n-C12:1) (EC 2.3.1.41), encoded by WP_029311544.1 or WP_051657183.1.
- 3-oxo-cis-dodec-5-enoyl-[acyl-carrier protein] + H+ + NADPH => (R)-3-hydroxy-cis-dodec-5-enoyl-[acyl-carrier protein] + NADP+ in the cytosol. 3-oxoacyl-[acyl-carrier-protein] reductase (n-C12:1) (EC 1.1.1.100), encoded by WP_029311378.1 or WP_029312689.1 or WP_029314072.1 or WP_081849007.1 or WP_081849031.1.
- (R)-3-hydroxy-cis-dodec-5-enoyl-[acyl-carrier protein] => H2O + Trans-3-cis-5-dodecenoyl-[acyl-carrier protein] in the cytosol. 3-hydroxyacyl-[acyl-carrier-protein] dehydratase (n-C12:1) (EC 4.2.1.61), no gene assigned.
- H+ + NADH + Trans-3-cis-5-dodecenoyl-[acyl-carrier protein] => Cis-dodec-5-enoyl-[acyl-carrier protein] (n-C12:1) + NAD+ in the cytosol. Enoyl-[acyl-carrier-protein] reductase (NADH) (n-C12:1) (EC 1.3.1.9), encoded by WP_029314230.1 or WP_051657460.1.
- Cis-dodec-5-enoyl-[acyl-carrier protein] (n-C12:1) + H+ + Malonyl-[acyl-carrier protein] => 3-oxo-cis-myristol-7-eoyl-[acyl-carrier protein] + Acyl carrier protein + CO2 in the cytosol. 3-oxoacyl-[acyl-carrier-protein] synthase (n-C14:1) (EC 2.3.1.41), encoded by WP_029311544.1 or WP_051657183.1.
- 3-oxo-cis-myristol-7-eoyl-[acyl-carrier protein] + H+ + NADPH => (R)-3-hydroxy-cis-myristol-7-eoyl-[acyl-carrier protein] + NADP+ in the cytosol. 3-oxoacyl-[acyl-carrier-protein] reductase (n-C14:1) (EC 1.1.1.100), encoded by WP_029311378.1 or WP_029312689.1 or WP_029314072.1 or WP_081849007.1 or WP_081849031.1.
- (R)-3-hydroxy-cis-myristol-7-eoyl-[acyl-carrier protein] => H2O + Trans-3-cis-7-myristoleoyl-[acyl-carrier protein] in the cytosol. 3-hydroxyacyl-[acyl-carrier-protein] dehydratase (n-C14:1) (EC 4.2.1.61), no gene assigned.
- H+ + NADH + Trans-3-cis-7-myristoleoyl-[acyl-carrier protein] => NAD+ + Cis-tetradec-7-enoyl-[acyl-carrier protein] (n-C14:1) in the cytosol. Enoyl-[acyl-carrier-protein] reductase (NADH) (n-C14:1) (EC 1.3.1.9), encoded by WP_029314230.1 or WP_051657460.1.
- H+ + NADPH + Trans-3-cis-7-myristoleoyl-[acyl-carrier protein] => NADP+ + Cis-tetradec-7-enoyl-[acyl-carrier protein] (n-C14:1) in the cytosol. Enoyl-[acyl-carrier-protein] reductase (NADPH) (n-C14:1) (EC 1.3.1.10), encoded by WP_029314230.1 or WP_051657460.1.
- H+ + NADPH + Trans-3-cis-5-dodecenoyl-[acyl-carrier protein] => Cis-dodec-5-enoyl-[acyl-carrier protein] (n-C12:1) + NADP+ in the cytosol. Enoyl-[acyl-carrier-protein] reductase (NADPH) (n-C12:1) (EC 1.3.1.10), encoded by WP_029314230.1 or WP_051657460.1.
- H+ + NADPH + Trans-Oct-2-enoyl-[acyl-carrier protein] => NADP+ + Octanoyl-ACP (n-C8:0ACP) in the cytosol. Enoyl-[acyl-carrier-protein] reductase (NADPH) (n-C8:0) (EC 2.3.1.86), encoded by WP_029314230.1 or WP_051657460.1.
- H+ + NADPH + Trans-Hex-2-enoyl-[acyl-carrier protein] => Hexanoyl-ACP (n-C6:0ACP) + NADP+ in the cytosol. Enoyl-[acyl-carrier-protein] reductase (NADPH) (n-C6:0) (EC 2.3.1.86), encoded by WP_029314230.1 or WP_051657460.1.
- But-2-enoyl-[acyl-carrier protein] + H+ + NADPH => Butyryl-ACP (n-C4:0ACP) + NADP+ in the cytosol. Enoyl-[acyl-carrier-protein] reductase (NADPH) (n-C4:0) (EC 2.3.1.86), encoded by WP_029314230.1 or WP_051657460.1.
- 2 D-Alanine + ATP <=> ADP + D-Alanyl-D-alanine + H+ + Phosphate in the cytosol. D-alanine-D-alanine ligase (reversible) (EC 6.3.2.4), encoded by WP_081849169.1.
- D-Alanyl-D-alanine + ATP + UDP-N-acetylmuramoyl-L-alanyl-D-gamma-glutamyl-meso-2,6-diaminopimelate => ADP + H+ + Phosphate + UDP-N-acetylmuramoyl-L-alanyl-D-glutamyl-meso-2,6-diaminopimeloyl-D-alanyl-D-alanine in the cytosol. UDP-N-acetylmuramoyl-L-alanyl-D-glutamyl-meso-2,6-diaminopimeloyl-D-alanyl-D-alanine synthetase (EC 6.3.2.10), encoded by WP_029312956.1.
- Undecaprenyl phosphate + UDP-N-acetylmuramoyl-L-alanyl-D-glutamyl-meso-2,6-diaminopimeloyl-D-alanyl-D-alanine => Undecaprenyl-diphospho-N-acetylmuramoyl-L-alanyl-D-glutamyl-meso-2,6-diaminopimeloyl-D-alanyl-D-alanine + UMP in the cytosol. Phospho-N-acetylmuramoyl-pentapeptide-transferase (meso-2,6-diaminopimelate) (EC 2.7.8.13), encoded by WP_029312955.1.
- UDP-N-acetyl-D-glucosamine + Undecaprenyl-diphospho-N-acetylmuramoyl-L-alanyl-D-glutamyl-meso-2,6-diaminopimeloyl-D-alanyl-D-alanine => H+ + Undecaprenyl-diphospho-N-acetylmuramoyl-(N-acetylglucosamine)-L-ala-D-glu-meso-2,6-diaminopimeloyl-D-ala-D-ala + UDP in the cytosol. UDP-N-acetylglucosamine-N-acetylmuramyl-(pentapeptide)pyrophosphoryl-undecaprenol N-acetylglucosamine transferase (EC 2.4.1.227), encoded by WP_029312952.1 or WP_081849215.1.
- Ethanolamine => Acetaldehyde + Ammonium in the cytosol. Ethanolamine ammonia-lyase (EC 4.3.1.7), encoded by WP_029312569.1 and WP_029312570.1.
- ATP [cytosol] + CoA [cytosol] + Decanoate (n-C10:0) [periplasm] + H+ [periplasm] => AMP [cytosol] + Decanoyl-CoA (n-C10:0CoA) [cytosol] + H+ [cytosol] + Diphosphate [cytosol]. Fatty-acid-CoA ligase (decanoate transport via vectoral Co-A coupling), encoded by WP_029310948.1 or WP_029312355.1 or WP_029312688.1.
- Decanoyl-CoA (n-C10:0CoA) + H2O => CoA + Decanoate (n-C10:0) + H+ in the cytosol. Fatty-acid-CoA thioesterase (decanoate) (EC 3.1.2.2), no gene assigned.
- ATP [cytosol] + CoA [cytosol] + Dodecanoate (n-C12:0) [periplasm] + H+ [periplasm] => AMP [cytosol] + Dodecanoyl-CoA (n-C12:0CoA) [cytosol] + H+ [cytosol] + Diphosphate [cytosol]. Fatty-acid-CoA ligase (dodecanoate transport via vectoral Co-A coupling), encoded by WP_029310948.1 or WP_029312355.1 or WP_029312688.1.
- ATP [cytosol] + CoA [cytosol] + H+ [periplasm] + Tetradecanoate (n-C14:0) [periplasm] => AMP [cytosol] + H+ [cytosol] + Diphosphate [cytosol] + Tetradecanoyl-CoA (n-C14:0CoA) [cytosol]. Fatty-acid-CoA ligase (tetradecanoate transport via vectoral Co-A coupling), encoded by WP_029310948.1 or WP_029312355.1 or WP_029312688.1.
- H2O + Tetradecanoyl-CoA (n-C14:0CoA) => CoA + H+ + Tetradecanoate (n-C14:0) in the cytosol. Fatty-acid-CoA thioesterase (tetradecanoate) (EC 3.1.2.2), encoded by WP_029313274.1.
- ATP [cytosol] + CoA [cytosol] + H+ [periplasm] + Tetradecenoate (n-C14:1) [periplasm] => AMP [cytosol] + H+ [cytosol] + Diphosphate [cytosol] + Tetradecenoyl-CoA (n-C14:1CoA) [cytosol]. Fatty-acid-CoA ligase (tetradecenoate transport via vectoral Co-A coupling), encoded by WP_029310948.1 or WP_029312355.1 or WP_029312688.1.
- ATP [cytosol] + CoA [cytosol] + H+ [periplasm] + Hexadecanoate (n-C16:0) [periplasm] => AMP [cytosol] + H+ [cytosol] + Palmitoyl-CoA (n-C16:0CoA) [cytosol] + Diphosphate [cytosol]. Fatty-acid-CoA ligase (hexadecanoate transport via vectoral Co-A coupling), encoded by WP_029310948.1 or WP_029312355.1 or WP_029312688.1.
- H2O + Palmitoyl-CoA (n-C16:0CoA) => CoA + H+ + Hexadecanoate (n-C16:0) in the cytosol. Fatty-acid-CoA thioesterase (hexadecanoate) (EC 3.1.2.22), encoded by WP_029313274.1.
- ATP [cytosol] + CoA [cytosol] + H+ [periplasm] + Hexadecenoate (n-C16:1) [periplasm] => AMP [cytosol] + H+ [cytosol] + Hexadecenoyl-CoA (n-C16:1CoA) [cytosol] + Diphosphate [cytosol]. Fatty-acid-CoA ligase (hexadecenoate transport via vectoral Co-A coupling), encoded by WP_029310948.1 or WP_029312355.1 or WP_029312688.1.
- H2O + Hexadecenoyl-CoA (n-C16:1CoA) => CoA + H+ + Hexadecenoate (n-C16:1) in the cytosol. Fatty-acid-CoA thioesterase (hexadecenoate), encoded by WP_029313274.1.
- ATP [cytosol] + CoA [cytosol] + H+ [periplasm] + Octadecanoate (n-C18:0) [periplasm] => AMP [cytosol] + H+ [cytosol] + Diphosphate [cytosol] + Stearoyl-CoA (n-C18:0CoA) [cytosol]. Fatty-acid-CoA ligase (octadecanoate transport via vectoral Co-A coupling), encoded by WP_029310948.1 or WP_029312355.1 or WP_029312688.1.
- ATP [cytosol] + CoA [cytosol] + H+ [periplasm] + Octadecenoate (n-C18:1) [periplasm] => AMP [cytosol] + H+ [cytosol] + Octadecenoyl-CoA (n-C18:1CoA) [cytosol] + Diphosphate [cytosol]. Fatty-acid-CoA ligase (octadecenoate transport via vectoral Co-A coupling), encoded by WP_029310948.1 or WP_029312355.1 or WP_029312688.1.
- ATP [cytosol] + CoA [cytosol] + H+ [periplasm] + Hexanoate (n-C6:0) [periplasm] => AMP [cytosol] + H+ [cytosol] + Hexanoyl-CoA (n-C6:0CoA) [cytosol] + Diphosphate [cytosol]. Fatty-acid-CoA ligase (hexanoate transport via vectoral Co-A coupling), encoded by WP_029310948.1 or WP_029312355.1 or WP_029312688.1.
- ATP [cytosol] + CoA [cytosol] + H+ [periplasm] + Octanoate (n-C8:0) [periplasm] => AMP [cytosol] + H+ [cytosol] + Octanoyl-CoA (n-C8:0CoA) [cytosol] + Diphosphate [cytosol]. Fatty-acid-CoA ligase (octanoate transport via vectoral Co-A coupling), encoded by WP_029310948.1 or WP_029312355.1 or WP_029312688.1.
- H2O + Octanoyl-CoA (n-C8:0CoA) => CoA + H+ + Octanoate (n-C8:0) in the cytosol. Fatty-acid-CoA thioesterase (octanoate), no gene assigned.
- Acetyl-CoA + D-Glucosamine 1-phosphate => N-Acetyl-D-glucosamine 1-phosphate + CoA + H+ in the cytosol. Glucosamine-1-phosphate N-acetyltransferase (EC 2.3.1.157), encoded by WP_029311803.1.
- N-Acetyl-D-glucosamine 1-phosphate + H+ + UTP => Diphosphate + UDP-N-acetyl-D-glucosamine in the cytosol. UDP-N-acetylglucosamine diphosphorylase (EC 2.7.7.23), encoded by WP_029311803.1.
- Phosphoenolpyruvate + UDP-N-acetyl-D-glucosamine => Phosphate + UDP-N-acetyl-3-O-(1-carboxyvinyl)-D-glucosamine in the cytosol. UDP-N-acetylglucosamine 1-carboxyvinyltransferase (EC 2.5.1.7), encoded by WP_029310800.1.
- H+ + NADPH + UDP-N-acetyl-3-O-(1-carboxyvinyl)-D-glucosamine => NADP+ + UDP-N-acetylmuramate in the cytosol. UDP-N-acetylenolpyruvoylglucosamine reductase (EC 1.3.1.98), encoded by WP_029312950.1.
- L-Alanine + ATP + UDP-N-acetylmuramate => ADP + H+ + Phosphate + UDP-N-acetylmuramoyl-L-alanine in the cytosol. UDP-N-acetylmuramoyl-L-alanine synthetase (EC 6.3.2.8), encoded by WP_029312951.1.
- ATP + D-Glutamate + UDP-N-acetylmuramoyl-L-alanine => ADP + H+ + Phosphate + UDP-N-acetylmuramoyl-L-alanyl-D-glutamate in the cytosol. UDP-N-acetylmuramoyl-L-alanyl-D-glutamate synthetase (EC 6.3.2.9), encoded by WP_029312954.1.
- Meso-2,6-Diaminoheptanedioate + ATP + UDP-N-acetylmuramoyl-L-alanyl-D-glutamate => ADP + H+ + Phosphate + UDP-N-acetylmuramoyl-L-alanyl-D-gamma-glutamyl-meso-2,6-diaminopimelate in the cytosol. UDP-N-acetylmuramoyl-L-alanyl-D-glutamyl-meso-2,6-diaminopimelate synthetase (EC 6.3.2.13), encoded by WP_035229809.1.
- CTP + D-Glucose 1-phosphate + H+ <=> Diphosphate + CDP-glucose in the cytosol. Alpha-D-glucose cytidylyltransferase (EC 2.7.7.33), no gene assigned.
- CDP-glucose => H2O + CDP-4-dehydro-6-deoxy-D-glucose in the cytosol. CDP glucose 4 6 dehydratase (EC 4.2.1.45), no gene assigned.
- H+ + NADH + CDP-4-dehydro-6-deoxy-D-glucose => H2O + NAD+ + CDP-4-dehydro-3-6-dideoxy-D-glucose in the cytosol. CDP 4 dehydro 6 deoxyglucose reductase, no gene assigned.
- H+ + NADH + CDP-4-dehydro-3-6-dideoxy-D-glucose => NAD+ + CDP-abequose in the cytosol. CDP abequose synthase, no gene assigned.
- CDP-abequose + Undecaprenyl diphosphate galactose-rhamnose-mannose => CDP + H+ + Undecaprenyl diphosphate galactose-rhamnose-mannose-abequose in the cytosol. Abequosyl transferase, no gene assigned.
- Acetyl-CoA + Undecaprenyl diphosphate galactose-rhamnose-mannose-abequose => CoA + Undecaprenyl diphosphate galactose-rhamnose-mannose-abequose-acetyl in the cytosol. O-antigen Acetyl-Transferase, no gene assigned.
- DTTP + D-Glucose 1-phosphate + H+ => DTDPglucose + Diphosphate in the cytosol. Glucose-1-phosphate thymidylyltransferase (EC 2.7.7.24), encoded by WP_029312708.1.
- DTDPglucose => DTDP-4-dehydro-6-deoxy-D-glucose + H2O in the cytosol. DTDPglucose 4,6-dehydratase (EC 4.2.1.46), encoded by WP_029312707.1 or WP_076454379.1.
- DTDP-4-dehydro-6-deoxy-D-glucose => DTDP-4-dehydro-6-deoxy-L-mannose in the cytosol. DTDP-4-dehydrorhamnose 3,5-epimerase (EC 5.1.3.13), encoded by WP_029312709.1.
- DTDP-4-dehydro-6-deoxy-L-mannose + H+ + NADPH => DTDP-L-rhamnose + NADP+ in the cytosol. DTDP-4-dehydrorhamnose reductase (EC 1.1.1.133), encoded by WP_029312710.1.
- DTDP-L-rhamnose + Undecaprenyl diphosphate galactose => DTDP + H+ + Undecaprenyl diphosphate galactose-rhamnose in the cytosol. Rhamnosyl transferase, no gene assigned.
- GDP-D-mannose + Undecaprenyl diphosphate galactose-rhamnose => GDP + H+ + Undecaprenyl diphosphate galactose-rhamnose-mannose in the cytosol. Mannosyl transferase, no gene assigned.
- D-Glucose 1-phosphate + H+ + UTP => Diphosphate + UDPglucose in the cytosol. UTP-glucose-1-phosphate uridylyltransferase (irreversible) (EC 2.7.7.9), encoded by WP_029310741.1.
- H2O + 2 NAD+ + UDPglucose => 3 H+ + 2 NADH + UDP-D-glucuronate in the cytosol. UDPglucose 6-dehydrogenase (EC 1.1.1.22), encoded by WP_029311023.1.
- D-Fructose 6-phosphate + L-Glutamine => D-Glucosamine 6-phosphate + L-Glutamate in the cytosol. Glutamine-fructose-6-phosphate transaminase (EC 2.6.1.16), encoded by WP_029311804.1.
- D-Glucosamine 1-phosphate <=> D-Glucosamine 6-phosphate in the cytosol. Phosphoglucosamine mutase (EC 5.4.2.10), encoded by WP_029313998.1 or WP_029314108.1.
- GDP + H+ + D-Mannose 1-phosphate => GDP-D-mannose + Phosphate in the cytosol. Mannose-1-phosphate guanylyltransferase (GDP) (EC 2.7.7.22), encoded by WP_029311306.1.
- H2O + Two disacharide linked murein units, pentapeptide crosslinked tetrapeptide (A2pm->D-ala) (middle of chain) => D-Alanine + Two disacharide linked murein units, tetrapeptide corsslinked tetrapeptide (A2pm->D-ala) (middle of chain) in the extracellular space. Murein D,D-carboxypeptidase (murein5px4p) (periplasm) (EC 3.4.16.4), encoded by WP_029313581.1.
- H2O + Three disacharide linked murein units (pentapeptide crosslinked tetrapeptide (A2pm->D-ala) tetrapeptide corsslinked tetrapeptide (A2pm->D-ala)) (middle of chain) => D-Alanine + Three disacharide linked murein units (tetrapeptide crosslinked tetrapeptide (A2pm->D-ala) & tetrapeptide corsslinked tetrapeptide (A2pm->D-ala)) (middle of chain) in the extracellular space. Murein D,D-carboxypeptidase (murein5px4px4p) (periplasm) (EC 3.4.16.4), encoded by WP_029313581.1.
- H2O + Two linked disacharide pentapeptide murein units (uncrosslinked, middle of chain) => D-Alanine + Two linked disacharide pentapeptide and tetrapeptide murein units (uncrosslinked, middle of chain) in the extracellular space. Murein D,D-carboxypeptidase (murein5p5p) (periplasm) (EC 3.4.16.4), encoded by WP_029313581.1.
- H2O + Two linked disacharide pentapeptide and tetrapeptide murein units (uncrosslinked, middle of chain) => D-Alanine + Two linked disacharide tetrapeptide murein units (uncrosslinked, middle of chain) in the extracellular space. Murein D,D-carboxypeptidase (murein5p4p) (periplasm) (EC 3.4.16.4), encoded by WP_029313581.1.
- H2O + Two linked disacharide pentapeptide and tripeptide murein units (uncrosslinked, middle of chain) => D-Alanine + Two linked disacharide tetrapeptide and tripeptide murein units (uncrosslinked, middle of chain) in the extracellular space. Murein D,D-carboxypeptidase (murein5p3p) (periplasm) (EC 3.4.16.4), encoded by WP_029313581.1.
- H2O + 1D-myo-Inositol 1-phosphate => Myo-Inositol + Phosphate in the cytosol. Myo-inositol 1-phosphatase (EC 3.1.3.25), encoded by WP_029313881.1 or WP_035228375.1 or WP_035230088.1.
- H2O + Undecaprenyl diphosphate => H+ + Phosphate + Undecaprenyl phosphate in the cytosol. Undecaprenyl-diphosphatase, encoded by WP_029312235.1.
- 2 H+ + Undecaprenyl phosphate + UDPgalactose => UMP + Undecaprenyl diphosphate galactose in the cytosol. Undecaprenol-phosphate galactosephosphotransferase, no gene assigned.
- Undecaprenyl phosphate + Uridine 5''-diphospho-{beta}-4-deoxy-4-amino-L-arabinose => Undecaprenyl phosphate-4-amino-4-deoxy-L-arabinose + UDP in the cytosol. Undecaprenyl phosphate 4-amino-4-deoxy L-arabinose synthase, no gene assigned.
- H2O + Undecaprenyl diphosphate => H+ + Phosphate + Undecaprenyl phosphate in the extracellular space. Undecaprenyl-diphosphatase (periplasm), encoded by WP_029312235.1.

Subsystem: Cell Envelope Biosynthesis